AGORA2 Eubacterium plexicaudatum ASF492: Butanoate metabolism
Organism: Eubacterium plexicaudatum ASF492
7 reactions and 6 genes.

1. acyl-CoA dehydrogenase (butanoyl-CoA) (ACOAD1i)
   crotonoyl-CoA(4-) + H+ + NADH -> Butanoyl-CoA + NAD+  (cytosol)
   Genes: C823_RS23490 or C823_RS31645 or C823_RS22935 or C823_RS11230

2. Conversion of crotonoyl-CoA to butyryl-CoA by Bcd-Etf complex (BTCOADH)
   crotonoyl-CoA(4-) + Oxidized ferredoxin + 2 H+ + 2 NADH <-> Butanoyl-CoA + Reduced ferredoxin + 2 NAD+  (cytosol)

3. Phosphate butyryltransferase (EC 2.3.1.19) (PBUTT)
   Butanoyl-CoA + phosphate <-> Butanoyl phosphate + CoA  (cytosol)

4. Butyrate kinase, reversible (BUTKr), EC 2.7.2.7
   ATP + Butyrate <-> ADP + Butanoyl phosphate  (cytosol)
   Genes: C823_RS14015

5. Ferredoxin:NAD oxidoreductase, generating a proton motive force (FDNADOX_H), EC 1.18.1.3
   Reduced ferredoxin [cytosol] + NAD+ [cytosol] <-> Oxidized ferredoxin [cytosol] + H+ [extracellular space] + NADH [cytosol]

6. acetoacetyl-CoA reductase reversible (PHPB2i)
   Acetoacetyl-CoA + H+ + NADPH -> (S)-3-hydroxybutanoyl-CoA(4-) + NADP+  (cytosol)
   Genes: C823_RS23485

7. (S)-3-Hydroxybutanoyl-coa[c] 3-epimerase (3HBCOAE), EC 5.1.2.3
   (S)-3-hydroxybutanoyl-CoA(4-) <-> (R)-3-hydroxybutanoyl-CoA(4-)  (cytosol)

Genes: C823_RS23490, C823_RS31645, C823_RS22935, C823_RS11230, C823_RS14015, C823_RS23485